Organism: Panicum hallii
Source: MapMan bin assignment (PLAZA 5.0)

Genes assigned to this bin (1):
- Pahal.4G021800

MapMan bin: Photosynthesis > photophosphorylation > photosystem II > photosynthetic acclimation > acclimation factor activities > acclimation factor (MPH2)
Identifier: 1.1.1.5.5.1
Parent bin: Photosynthesis > photophosphorylation > photosystem II > photosynthetic acclimation > acclimation factor activities
